Organism: Pseudomonas chlororaphis. Proteins placed by automatic annotation (unreviewed entries).

Member: dTDP-4-dehydrorhamnose reductase (EC 1.1.1.133). Genes: VM99_16255 (A0A0G3GL91), VM99_08710 (A0A0G3GQC4)
  dTDP-beta-L-rhamnose + NADP(+) = dTDP-4-dehydro-beta-L-rhamnose + NADPH + H(+) [RHEA:21796]

Pathway: LPS O-antigen biosynthesis (bacterial outer membrane biogenesis) in Pseudomonas chlororaphis.
